Peroxisome - Paenibacillus stellifer
KEGG pathway pste04146
Organism: Paenibacillus stellifer (Prokaryotes > Bacteria > Bacilli > Paenibacillus)
Projected from a reference pathway through KEGG orthologs, so not all of it need apply to this organism.
Only part of this genome's gene assignments is listed here.
Class: Cellular Processes > Transport and catabolism

Genes
PSTEL_10050: isocitrate dehydrogenase [K00031; EC 1.1.1.42]
PSTEL_01915: hypothetical protein [K01897; EC 6.2.1.3]
PSTEL_12015: hypothetical protein [K01897; EC 6.2.1.3]
PSTEL_26210: NUDIX hydrolase [K03426; EC 3.6.1.22]
PSTEL_03735: catalase [K03781; EC 1.11.1.6]
PSTEL_03355: superoxide dismutase [K04564; EC 1.15.1.1]
PSTEL_03385: superoxide dismutase [K04564; EC 1.15.1.1]
